Gut microbiome atlas model msp_1114: Benzoate degradation
Organism: Allisonella histaminiformans (metagenomic species pangenome msp_1114)
3 reactions.
The model file names no subsystems; reactions are grouped by the subsystem or pathway that their identifiers have in BiGG, VMH, KEGG or MetaCyc, so a group may be only a fragment of its pathway.

1. 4-Carboxymuconolactone carboxy-lyase (rxn02483), EC 4.1.1.44
   H+ + 4-Carboxymuconolactone ⇌ CO2 + 3-oxoadipate-enol-lactone  (cytosol)

2. 4-Carboxymethylbut-3-en-4-olide enol-lactonohydrolase (rxn02144), EC 3.1.1.24
   H2O + 3-oxoadipate-enol-lactone → H+ + 3-Oxoadipate  (cytosol)

3. rxn03864, EC 1.1.1.-
   NADH + H+ + 2-Oxocyclohexane-1-carbonyl-CoA → NAD + 2-Hydroxycyclohexane-1-carboxyl-CoA  (cytosol)